A KEGG organism pathway
Organism: Aminobacterium colombiense (Prokaryotes > Bacteria > Synergistota > Aminobacterium)
Projected from a reference pathway through KEGG orthologs, so not all of it need apply to this organism.

Reaction sequence 1
Step 1: Acetyl-[acyl-carrier protein] + Malonyl-[acyl-carrier protein] => Acetoacetyl-[acp]. Acetyl-[acyl-carrier protein] + Malonyl-[acyl-carrier protein] <=> Acetoacetyl-[acp] + CO2 + Acyl-carrier protein (R04355, EC 2.3.1.179). Catalysed by 3-oxoacyl-[acyl-carrier-protein] synthase II: Amico_1061.
Step 2: Acetoacetyl-[acp] <=> (3R)-3-Hydroxybutanoyl-[acyl-carrier protein]. (3R)-3-Hydroxybutanoyl-[acyl-carrier protein] + NADP+ <=> Acetoacetyl-[acp] + NADPH + H+ (R04533, EC 1.1.1.100). Catalysed by 3-oxoacyl-[acyl-carrier protein] reductase: Amico_1881, Amico_1063.
Step 3: (3R)-3-Hydroxybutanoyl-[acyl-carrier protein] <=> But-2-enoyl-[acyl-carrier protein]. (3R)-3-Hydroxybutanoyl-[acyl-carrier protein] <=> But-2-enoyl-[acyl-carrier protein] + H2O (R04428, EC 4.2.1.59). Catalysed by 3-hydroxyacyl-[acyl-carrier-protein] dehydratase: Amico_1503.
Step 4: But-2-enoyl-[acyl-carrier protein] <=> Butyryl-[acp]. Butyryl-[acp] + NAD+ <=> But-2-enoyl-[acyl-carrier protein] + NADH + H+ (R04429, EC 1.3.1.9). Catalysed by enoyl-[acyl-carrier protein] reductase II: Amico_1065.
Step 5: Butyryl-[acp] + Malonyl-[acyl-carrier protein] => 3-Oxohexanoyl-[acp]. Butyryl-[acp] + Malonyl-[acyl-carrier protein] <=> 3-Oxohexanoyl-[acp] + CO2 + Acyl-carrier protein (R04952, EC 2.3.1.179). Catalysed by 3-oxoacyl-[acyl-carrier-protein] synthase II: Amico_1061.
Step 6: 3-Oxohexanoyl-[acp] <=> (3R)-3-Hydroxyhexanoyl-[acyl-carrier protein]. (3R)-3-Hydroxyhexanoyl-[acyl-carrier protein] + NADP+ <=> 3-Oxohexanoyl-[acp] + NADPH + H+ (R04953, EC 1.1.1.100). Catalysed by 3-oxoacyl-[acyl-carrier protein] reductase: Amico_1881, Amico_1063.
Step 7: (3R)-3-Hydroxyhexanoyl-[acyl-carrier protein] <=> trans-Hex-2-enoyl-[acp]. (3R)-3-Hydroxyhexanoyl-[acyl-carrier protein] <=> trans-Hex-2-enoyl-[acp] + H2O (R04954, EC 4.2.1.59). Catalysed by 3-hydroxyacyl-[acyl-carrier-protein] dehydratase: Amico_1503.
Step 8: trans-Hex-2-enoyl-[acp] <=> Hexanoyl-[acp]. Hexanoyl-[acp] + NAD+ <=> trans-Hex-2-enoyl-[acp] + NADH + H+ (R04955, EC 1.3.1.9). Catalysed by enoyl-[acyl-carrier protein] reductase II: Amico_1065.
Step 9: Hexanoyl-[acp] + Malonyl-[acyl-carrier protein] => 3-Oxooctanoyl-[acp]. Hexanoyl-[acp] + Malonyl-[acyl-carrier protein] <=> 3-Oxooctanoyl-[acp] + CO2 + Acyl-carrier protein (R04957, EC 2.3.1.179). Catalysed by 3-oxoacyl-[acyl-carrier-protein] synthase II: Amico_1061.
Step 10: 3-Oxooctanoyl-[acp] <=> (3R)-3-Hydroxyoctanoyl-[acyl-carrier protein]. (3R)-3-Hydroxyoctanoyl-[acyl-carrier protein] + NADP+ <=> 3-Oxooctanoyl-[acp] + NADPH + H+ (R04536, EC 1.1.1.100). Catalysed by 3-oxoacyl-[acyl-carrier protein] reductase: Amico_1881, Amico_1063.
Step 11: (3R)-3-Hydroxyoctanoyl-[acyl-carrier protein] <=> trans-Oct-2-enoyl-[acp]. (3R)-3-Hydroxyoctanoyl-[acyl-carrier protein] <=> trans-Oct-2-enoyl-[acp] + H2O (R04537, EC 4.2.1.59). Catalysed by 3-hydroxyacyl-[acyl-carrier-protein] dehydratase: Amico_1503.
Step 12: trans-Oct-2-enoyl-[acp] <=> Octanoyl-[acp]. Octanoyl-[acp] + NAD+ <=> trans-Oct-2-enoyl-[acp] + NADH + H+ (R04958, EC 1.3.1.9). Catalysed by enoyl-[acyl-carrier protein] reductase II: Amico_1065.
Step 13: Octanoyl-[acp] + Malonyl-[acyl-carrier protein] => 3-Oxodecanoyl-[acp]. Octanoyl-[acp] + Malonyl-[acyl-carrier protein] <=> 3-Oxodecanoyl-[acp] + CO2 + Acyl-carrier protein (R04960, EC 2.3.1.179). Catalysed by 3-oxoacyl-[acyl-carrier-protein] synthase II: Amico_1061.
Step 14: 3-Oxodecanoyl-[acp] <=> (3R)-3-Hydroxydecanoyl-[acyl-carrier protein]. (3R)-3-Hydroxydecanoyl-[acyl-carrier protein] + NADP+ <=> 3-Oxodecanoyl-[acp] + NADPH (R04534, EC 1.1.1.100). Catalysed by 3-oxoacyl-[acyl-carrier protein] reductase: Amico_1881, Amico_1063.
Step 15: (3R)-3-Hydroxydecanoyl-[acyl-carrier protein] <=> trans-Dec-2-enoyl-[acp]. (3R)-3-Hydroxydecanoyl-[acyl-carrier protein] <=> trans-Dec-2-enoyl-[acp] + H2O (R04535, EC 4.2.1.59). Catalysed by 3-hydroxyacyl-[acyl-carrier-protein] dehydratase: Amico_1503.
Step 16: trans-Dec-2-enoyl-[acp] <=> Decanoyl-[acp]. Decanoyl-[acp] + NAD+ <=> trans-Dec-2-enoyl-[acp] + NADH + H+ (R04961, EC 1.3.1.9). Catalysed by enoyl-[acyl-carrier protein] reductase II: Amico_1065.
Step 17: Decanoyl-[acp] + Malonyl-[acyl-carrier protein] => 3-Oxododecanoyl-[acp]. Decanoyl-[acp] + Malonyl-[acyl-carrier protein] <=> 3-Oxododecanoyl-[acp] + CO2 + Acyl-carrier protein (R04963, EC 2.3.1.179). Catalysed by 3-oxoacyl-[acyl-carrier-protein] synthase II: Amico_1061.
Step 18: 3-Oxododecanoyl-[acp] <=> (3R)-3-Hydroxydodecanoyl-[acyl-carrier protein]. (3R)-3-Hydroxydodecanoyl-[acyl-carrier protein] + NADP+ <=> 3-Oxododecanoyl-[acp] + NADPH + H+ (R04964, EC 1.1.1.100). Catalysed by 3-oxoacyl-[acyl-carrier protein] reductase: Amico_1881, Amico_1063.
Step 19: (3R)-3-Hydroxydodecanoyl-[acyl-carrier protein] <=> trans-Dodec-2-enoyl-[acp]. (3R)-3-Hydroxydodecanoyl-[acyl-carrier protein] <=> trans-Dodec-2-enoyl-[acp] + H2O (R04965, EC 4.2.1.59). Catalysed by 3-hydroxyacyl-[acyl-carrier-protein] dehydratase: Amico_1503.
Step 20: trans-Dodec-2-enoyl-[acp] <=> Dodecanoyl-[acyl-carrier protein]. Dodecanoyl-[acyl-carrier protein] + NAD+ <=> trans-Dodec-2-enoyl-[acp] + NADH + H+ (R04724, EC 1.3.1.9). Catalysed by enoyl-[acyl-carrier protein] reductase II: Amico_1065.
Step 21: Dodecanoyl-[acyl-carrier protein] + Malonyl-[acyl-carrier protein] => 3-Oxotetradecanoyl-[acp]. Dodecanoyl-[acyl-carrier protein] + Malonyl-[acyl-carrier protein] <=> 3-Oxotetradecanoyl-[acp] + CO2 + Acyl-carrier protein (R04726, EC 2.3.1.179). Catalysed by 3-oxoacyl-[acyl-carrier-protein] synthase II: Amico_1061.
Step 22: 3-Oxotetradecanoyl-[acp] <=> (3R)-3-Hydroxytetradecanoyl-[acyl-carrier protein]. (3R)-3-Hydroxytetradecanoyl-[acyl-carrier protein] + NADP+ <=> 3-Oxotetradecanoyl-[acp] + NADPH + H+ (R04566, EC 1.1.1.100). Catalysed by 3-oxoacyl-[acyl-carrier protein] reductase: Amico_1881, Amico_1063.
Step 23: (3R)-3-Hydroxytetradecanoyl-[acyl-carrier protein] <=> trans-Tetradec-2-enoyl-[acp]. (3R)-3-Hydroxytetradecanoyl-[acyl-carrier protein] <=> trans-Tetradec-2-enoyl-[acp] + H2O (R04568, EC 4.2.1.59). Catalysed by 3-hydroxyacyl-[acyl-carrier-protein] dehydratase: Amico_1503.
Step 24: trans-Tetradec-2-enoyl-[acp] <=> Tetradecanoyl-[acp]. Tetradecanoyl-[acp] + NAD+ <=> trans-Tetradec-2-enoyl-[acp] + NADH + H+ (R04966, EC 1.3.1.9). Catalysed by enoyl-[acyl-carrier protein] reductase II: Amico_1065.
Step 25: Tetradecanoyl-[acp] + Malonyl-[acyl-carrier protein] => 3-Oxohexadecanoyl-[acp]. Tetradecanoyl-[acp] + Malonyl-[acyl-carrier protein] <=> 3-Oxohexadecanoyl-[acp] + CO2 + Acyl-carrier protein (R04968, EC 2.3.1.179). Catalysed by 3-oxoacyl-[acyl-carrier-protein] synthase II: Amico_1061.
Step 26: 3-Oxohexadecanoyl-[acp] <=> (3R)-3-Hydroxypalmitoyl-[acyl-carrier protein]. (3R)-3-Hydroxypalmitoyl-[acyl-carrier protein] + NADP+ <=> 3-Oxohexadecanoyl-[acp] + NADPH + H+ (R04543, EC 1.1.1.100). Catalysed by 3-oxoacyl-[acyl-carrier protein] reductase: Amico_1881, Amico_1063.
Step 27: (3R)-3-Hydroxypalmitoyl-[acyl-carrier protein] <=> trans-Hexadec-2-enoyl-[acp]. (3R)-3-Hydroxypalmitoyl-[acyl-carrier protein] <=> trans-Hexadec-2-enoyl-[acp] + H2O (R04544, EC 4.2.1.59). Catalysed by 3-hydroxyacyl-[acyl-carrier-protein] dehydratase: Amico_1503.
Step 28: trans-Hexadec-2-enoyl-[acp] <=> Hexadecanoyl-[acp]. Hexadecanoyl-[acp] + NAD+ <=> trans-Hexadec-2-enoyl-[acp] + NADH + H+ (R04969, EC 1.3.1.9). Catalysed by enoyl-[acyl-carrier protein] reductase II: Amico_1065.

Reaction sequence 2 (genes listed for only part of it)
Step 1: Acetyl-CoA <=> Malonyl-CoA. Reaction R00742. No gene is listed for this step.
Step 2: Malonyl-CoA => Malonyl-[acyl-carrier protein]. Malonyl-CoA + Acyl-carrier protein <=> CoA + Malonyl-[acyl-carrier protein] (R01626, EC 2.3.1.39). Catalysed by [acyl-carrier-protein] S-malonyltransferase: Amico_1064.
Step 3: From the substrate of step 1: Acetyl-CoA => Acetyl-[acyl-carrier protein]. Reaction R01624. No gene is listed for this step.
Step 4: Acetyl-[acyl-carrier protein] + Malonyl-[acyl-carrier protein] => Acetoacetyl-[acp]. Reaction R04355 (Amico_1061), as in step 1 of reaction sequence 1.
- Alternative to steps 3-4: Acetyl-CoA + Malonyl-[acyl-carrier protein] => Acetoacetyl-[acp]. Acetyl-CoA + Malonyl-[acyl-carrier protein] <=> Acetoacetyl-[acp] + CoA + CO2 (R10707, EC 2.3.1.180). Catalysed by 3-oxoacyl-[acyl-carrier-protein] synthase III: Amico_1066, Amico_1723.

Further reactions
- Hexadecanoic acid => Palmitoyl-CoA. ATP + Hexadecanoic acid + CoA <=> AMP + Palmitoyl-CoA + Diphosphate (R01280, EC 6.2.1.3). Catalysed by long-chain-fatty-acid---CoA ligase: Amico_1791, Amico_1611, Amico_0376.
- Acyl-[acyl-carrier protein] + Malonyl-[acyl-carrier protein] => 3-Oxoacyl-[acyl-carrier protein]. Acyl-[acyl-carrier protein] + Malonyl-[acyl-carrier protein] <=> 3-Oxoacyl-[acyl-carrier protein] + CO2 + Acyl-carrier protein (R02768, EC 2.3.1.179). Catalysed by 3-oxoacyl-[acyl-carrier-protein] synthase II: Amico_1061.
- 3-Oxoacyl-[acyl-carrier protein] <=> (3R)-3-Hydroxyacyl-[acyl-carrier protein]. (3R)-3-Hydroxyacyl-[acyl-carrier protein] + NADP+ <=> 3-Oxoacyl-[acyl-carrier protein] + NADPH + H+ (R02767, EC 1.1.1.100). Catalysed by 3-oxoacyl-[acyl-carrier protein] reductase: Amico_1881, Amico_1063.
- (3R)-3-Hydroxyacyl-[acyl-carrier protein] <=> trans-2,3-Dehydroacyl-[acyl-carrier protein]. (3R)-3-Hydroxyacyl-[acyl-carrier protein] <=> trans-2,3-Dehydroacyl-[acyl-carrier protein] + H2O (R10208, EC 4.2.1.59). Catalysed by 3-hydroxyacyl-[acyl-carrier-protein] dehydratase: Amico_1503.
- trans-2,3-Dehydroacyl-[acyl-carrier protein] <=> Acyl-[acyl-carrier protein]. Acyl-[acyl-carrier protein] + NAD+ <=> trans-2,3-Dehydroacyl-[acyl-carrier protein] + NADH + H+ (R01403, EC 1.3.1.9). Catalysed by enoyl-[acyl-carrier protein] reductase II: Amico_1065.
- Hexadecanoyl-[acp] + Malonyl-[acyl-carrier protein] => 3-Oxostearoyl-[acp]. Hexadecanoyl-[acp] + Malonyl-[acyl-carrier protein] <=> 3-Oxostearoyl-[acp] + Acyl-carrier protein + CO2 (R07762, EC 2.3.1.179). Catalysed by 3-oxoacyl-[acyl-carrier-protein] synthase II: Amico_1061.
- 3-Oxostearoyl-[acp] <=> (3R)-3-Hydroxyoctadecanoyl-[acyl-carrier protein]. 3-Oxostearoyl-[acp] + NADPH + H+ <=> (3R)-3-Hydroxyoctadecanoyl-[acyl-carrier protein] + NADP+ (R07763, EC 1.1.1.100). Catalysed by 3-oxoacyl-[acyl-carrier protein] reductase: Amico_1881, Amico_1063.
- (3R)-3-Hydroxyoctadecanoyl-[acyl-carrier protein] <=> (2E)-Octadecenoyl-[acp]. (3R)-3-Hydroxyoctadecanoyl-[acyl-carrier protein] <=> (2E)-Octadecenoyl-[acp] + H2O (R07764, EC 2.3.1.-, 4.2.1.-). Catalysed by 3-hydroxyacyl-[acyl-carrier-protein] dehydratase: Amico_1503.
- (2E)-Octadecenoyl-[acp] <=> Octadecanoyl-[acyl-carrier protein]. (2E)-Octadecenoyl-[acp] + NADH + H+ <=> Octadecanoyl-[acyl-carrier protein] + NAD+ (R07765, EC 1.3.1.9). Catalysed by enoyl-[acyl-carrier protein] reductase II: Amico_1065.
- Long-chain fatty acid => Long-chain acyl-CoA. ATP + Long-chain fatty acid + CoA <=> AMP + Diphosphate + Long-chain acyl-CoA (R00390, EC 6.2.1.3). Catalysed by long-chain-fatty-acid---CoA ligase: Amico_1791, Amico_1611, Amico_0376.

Other genes on the map
- Amico_1062: acyl carrier protein [K02078]

The pathway described above: Fatty acid biosynthesis - Aminobacterium colombiense
KEGG pathway aco00061
Class: Metabolism > Lipid metabolism

Modules complete in this genome
- beta-Oxidation, acyl-CoA synthesis (M00086)
- Fatty acid biosynthesis, elongation (M00083)
